A KEGG organism pathway
Organism: Styela clava (leathery sea squirt) (Eukaryotes > Animals > other Chordates > Tunicates)
Projected from a reference pathway through KEGG orthologs, so not all of it need apply to this organism.

Reaction sequence 1 (genes listed for only part of it):
1. L-Aspartate => Iminoaspartate. L-Aspartate + NAD+ <=> Iminoaspartate + NADH + H+ (R07410, EC 1.4.1.21). Catalysed by aspartate dehydrogenase: 120329627. Alternatively: L-Aspartate + NADP+ <=> Iminoaspartate + NADPH + H+ (R07407, EC 1.4.1.21). Catalysed by aspartate dehydrogenase: 120329627.
2. Iminoaspartate => Quinolinate. Reaction R04292. No gene is listed for this step.
3. Quinolinate => Nicotinate D-ribonucleotide. Nicotinate D-ribonucleotide + Diphosphate + CO2 <=> Quinolinate + 5-Phospho-alpha-D-ribose 1-diphosphate (R03348, EC 2.4.2.19). Catalysed by nicotinate-nucleotide pyrophosphorylase (carboxylating): 120342035.
4. Nicotinate D-ribonucleotide <=> Deamino-NAD+. ATP + Nicotinate D-ribonucleotide <=> Diphosphate + Deamino-NAD+ (R03005, EC 2.7.7.1, 2.7.7.18). Catalysed by nicotinamide mononucleotide adenylyltransferase: 120326431, 120345069.
5. Deamino-NAD+ => NAD+. ATP + Deamino-NAD+ + L-Glutamine + H2O <=> AMP + Diphosphate + NAD+ + L-Glutamate (R00257, EC 6.3.5.1). Catalysed by NAD+ synthase (glutamine-hydrolysing): 120344255, 120344725.

Further reactions:
- Nicotinate D-ribonucleotide <=> Nicotinate. Nicotinate D-ribonucleotide + Diphosphate + ADP + Orthophosphate <=> Nicotinate + 5-Phospho-alpha-D-ribose 1-diphosphate + ATP + H2O + H+ (R01724, EC 6.3.4.21). Catalysed by nicotinate phosphoribosyltransferase: 120335573.
- Nicotinate D-ribonucleotide => Nicotinate D-ribonucleoside. Nicotinate D-ribonucleotide + H2O <=> Nicotinate D-ribonucleoside + Orthophosphate (R03346, EC 3.1.3.5). Catalysed by 5'-nucleotidase: 120327836, 120338722, 120344032.
- Nicotinate D-ribonucleoside <=> Nicotinate. Nicotinate D-ribonucleoside + Orthophosphate <=> Nicotinate + alpha-D-Ribose 1-phosphate + H+ (R02295, EC 2.4.2.1). Catalysed by purine-nucleoside phosphorylase: 120338831.
- Nicotinate D-ribonucleoside => Nicotinate D-ribonucleotide. Nicotinate D-ribonucleotide + ADP <=> Nicotinate D-ribonucleoside + ATP (R03347, EC 2.7.1.173). Catalysed by nicotinamide/nicotinate riboside kinase: 120333712.
- Deamino-NAD+ => Nicotinate D-ribonucleotide. Deamino-NAD+ + H2O <=> AMP + Nicotinate D-ribonucleotide (R03004, EC 3.6.1.22, 3.6.1.9). Catalysed by ectonucleotide pyrophosphatase/phosphodiesterase family member 1/3: 120333394, 120340932, 120341153, 120341301; NAD+ diphosphatase: 120342719.
- NAD+ => Nicotinamide. NAD+ + H2O <=> Nicotinamide + ADP-ribose (R00102, EC 3.2.2.6). Catalysed by NAD(+) hydrolase SARM1: 120330298.
- NAD+ => Nicotinamide D-ribonucleotide. NAD+ + H2O <=> AMP + Nicotinamide D-ribonucleotide (R00103, EC 3.6.1.22, 3.6.1.9). Catalysed by ectonucleotide pyrophosphatase/phosphodiesterase family member 1/3: 120333394, 120340932, 120341153, 120341301; NAD+ diphosphatase: 120342719.
- Nicotinamide D-ribonucleotide <=> NAD+. ATP + Nicotinamide D-ribonucleotide <=> Diphosphate + NAD+ (R00137, EC 2.7.7.1, 2.7.7.18). Catalysed by nicotinamide mononucleotide adenylyltransferase: 120326431, 120345069.
- NAD+ => NADP+. ATP + NAD+ <=> ADP + NADP+ (R00104, EC 2.7.1.23). Catalysed by NAD+ kinase: 120337281.
- NAD+ => Nicotinamide. NAD+ + Histone N6-acetyl-L-lysine + H2O <=> Nicotinamide + Histone-L-lysine + O-Acetyl-ADP-ribose + H+ (R10633, EC 2.3.1.286). Catalysed by NAD-dependent protein deacetylase sirtuin 1: 120347059; NAD-dependent protein deacetylase sirtuin 2: 120342801; NAD-dependent protein deacetylase sirtuin 3: 120347946; NAD-dependent protein deacetylase/lipoamidase sirtuin 4: 120334876; NAD-dependent protein deacetylase sirtuin 5: 120347379; NAD-dependent protein deacetylase sirtuin 6: 120345947; NAD-dependent protein deacetylase sirtuin 7: 120338471.
- NAD+ => Nicotinamide. NAD+ + Protein N6-acetyl-L-lysine + H2O <=> Nicotinamide + Protein lysine + O-Acetyl-ADP-ribose + H+ (R10634, EC 2.3.1.286). Catalysed by NAD-dependent protein deacetylase sirtuin 1: 120347059; NAD-dependent protein deacetylase sirtuin 2: 120342801; NAD-dependent protein deacetylase sirtuin 3: 120347946; NAD-dependent protein deacetylase/lipoamidase sirtuin 4: 120334876; NAD-dependent protein deacetylase sirtuin 5: 120347379; NAD-dependent protein deacetylase sirtuin 6: 120345947; NAD-dependent protein deacetylase sirtuin 7: 120338471.
- NAD+ <=> NADP+. NADPH + NAD+ + H+ <=> NADP+ + NADH + H+ (R13176, EC 7.1.1.1). Catalysed by proton-translocating NAD(P)+ transhydrogenase: 120329523.
- Nicotinamide D-ribonucleotide => Nicotinamide-beta-riboside. Nicotinamide D-ribonucleotide + H2O <=> Nicotinamide-beta-riboside + Orthophosphate (R02323, EC 3.1.3.5). Catalysed by 5'-nucleotidase: 120327836, 120338722, 120344032.
- Nicotinamide-beta-riboside <=> Nicotinamide. Nicotinamide-beta-riboside + Orthophosphate <=> Nicotinamide + alpha-D-Ribose 1-phosphate (R02294, EC 2.4.2.1). Catalysed by purine-nucleoside phosphorylase: 120338831.
- Nicotinamide-beta-riboside => Nicotinamide D-ribonucleotide. ATP + Nicotinamide-beta-riboside <=> ADP + Nicotinamide D-ribonucleotide (R02324, EC 2.7.1.22). Catalysed by nicotinamide/nicotinate riboside kinase: 120333712.

Name of this pathway: Nicotinate and nicotinamide metabolism - Styela clava (leathery sea squirt)
KEGG pathway sclv00760
Class: Metabolism > Metabolism of cofactors and vitamins

Modules complete in this genome:
- NAD biosynthesis, tryptophan => quinolinate => NAD (M00912)
